EMBL GEMs Acetobacter okinawensis JCM 25146: Inorganic Ion Transport and Metabolism
Organism: Acetobacter okinawensis JCM 25146
34 reactions and 20 genes.
The model file names no subsystems; reactions are grouped by the subsystem or pathway that their identifiers have in BiGG, VMH, KEGG or MetaCyc, so a group may be only a fragment of its pathway.

1. Calcium / sodium antiporter (1:1) (CAt6pp)
   Calcium [cytosol] + Sodium [periplasm] <=> Sodium [cytosol] + Calcium [periplasm]

2. Chloride transport out via proton antiport (2:1) (periplasm) (CLt3_2pp)
   H+ [cytosol] + 2 Chloride [periplasm] => 2 Chloride [cytosol] + H+ [periplasm]

3. Cobalt (Co+2) ABC transporter (periplasm) (COBALT2abcpp)
   ATP [cytosol] + Co2+ [cytosol] + H2O [cytosol] => ADP [cytosol] + H+ [cytosol] + Phosphate [cytosol] + Co2+ [periplasm]
   Genes: WP_025825652.1

4. Cobalt (Co+2) transport out via proton antiport (periplasm) (COBALT2t3pp)
   Co2+ [cytosol] + H+ [periplasm] => H+ [cytosol] + Co2+ [periplasm]
   Genes: WP_025826227.1 or WP_025826229.1

5. Iron (III) transport via ABC system (periplasm to cytoplasm) (FE3abcpp), EC 3.6.3.30
   ATP [cytosol] + H2O [cytosol] + Fe3+ [periplasm] => ADP [cytosol] + Fe3+ [cytosol] + H+ [cytosol] + Phosphate [cytosol]

6. Fe-enterobactin transport via ABC system (periplasm) (FEENTERabcpp), EC 3.6.3.34
   ATP [cytosol] + H2O [cytosol] + Fe-enterobactin [periplasm] => ADP [cytosol] + Fe-enterobactin [cytosol] + H+ [cytosol] + Phosphate [cytosol]

7. Fe-enterobactin reduction (Fe(III)-unloading) (FEENTERR1)
   FADH2 + 2 Fe-enterobactin => 2 Enterochelin + FAD + 2 Fe2+ + 2 H+  (cytosol)

8. Iron (Fe+2) transport out via proton antiport (periplasm) (FE2t3pp)
   Fe2+ [cytosol] + H+ [periplasm] => H+ [cytosol] + Fe2+ [periplasm]
   Genes: WP_025826227.1

9. Iron (II) transport via ABC system (periplasm) (FE2abcpp)
   ATP [cytosol] + H2O [cytosol] + Fe2+ [periplasm] => ADP [cytosol] + Fe2+ [cytosol] + H+ [cytosol] + Phosphate [cytosol]
   Genes: WP_025826488.1 or WP_081774890.1

10. Enterochelin transport (secretion periplasm) (FEENTERtex)
   Enterochelin [periplasm] + H+ [periplasm] => H+ [cytosol] + Enterochelin [extracellular space]
   Genes: WP_025826610.1

11. Mercury (Hg+2) ABC transporter (periplasm) (HG2abcpp)
   ATP [cytosol] + H2O [cytosol] + Hg2+ [cytosol] => ADP [cytosol] + H+ [cytosol] + Phosphate [cytosol] + Hg2+ [periplasm]
   Genes: WP_025825652.1

12. Mercury (Hg+2) transport out via proton antiport (periplasm) (HG2t3pp)
   Hg2+ [cytosol] + H+ [periplasm] => H+ [cytosol] + Hg2+ [periplasm]
   Genes: WP_025826227.1

13. Potassium transport in via proton symport (periplasm) (Kt2pp)
   H+ [periplasm] + Potassium [periplasm] => H+ [cytosol] + Potassium [cytosol]
   Genes: WP_025826391.1

14. Magnesium (Mg+2) ABC transporter (ubtake, periplasm) (MG2uabcpp), EC 3.6.3.2
   ATP [cytosol] + H2O [cytosol] + Magnesium [periplasm] => ADP [cytosol] + H+ [cytosol] + Magnesium [cytosol] + Phosphate [cytosol]
   Genes: WP_025826770.1

15. Manganese (Mn+2) transport out via proton antiport (periplasm) (MN2t3pp)
   Mn2+ [cytosol] + H+ [periplasm] => H+ [cytosol] + Mn2+ [periplasm]
   Genes: WP_025826227.1 or WP_025826229.1

16. Molybdate transport via ABC system (periplasm) (MOBDabcpp), EC 3.6.3.29
   ATP [cytosol] + H2O [cytosol] + Molybdate [periplasm] => ADP [cytosol] + H+ [cytosol] + Molybdate [cytosol] + Phosphate [cytosol]
   Genes: WP_025825152.1 and WP_025825155.1 and WP_025825157.1 and WP_025825977.1

17. Sodium proton antiporter (H:NA is 2) (periplasm) (NAt3_2pp)
   Sodium [cytosol] + 2 H+ [periplasm] => 2 H+ [cytosol] + Sodium [periplasm]
   Genes: WP_025825688.1

18. Sodium transport out via proton antiport (cytoplasm to periplasm) (NAt3pp)
   Sodium [cytosol] + H+ [periplasm] => H+ [cytosol] + Sodium [periplasm]
   Genes: WP_025825988.1 or WP_025828370.1

19. Ammonia reversible transport (periplasm) (NH4tpp)
   Ammonium [periplasm] <=> Ammonium [cytosol]
   Genes: WP_025827474.1 (can also be spontaneous)

20. Nickle (Ni+2) ABC transporter (periplasm) (NI2abcpp), EC 3.6.3.24
   ATP [cytosol] + H2O [cytosol] + Nickel [cytosol] => ADP [cytosol] + H+ [cytosol] + Phosphate [cytosol] + Nickel [periplasm]
   Genes: WP_025825652.1

21. Nickle (Ni+2) transport out via proton antiport (periplasm) (NI2t3pp)
   Nickel [cytosol] + H+ [periplasm] => H+ [cytosol] + Nickel [periplasm]
   Genes: WP_025826227.1 or WP_025826229.1

22. Nitrite transport in via proton symport, reversible (periplasm) (NO2t2rpp)
   H+ [periplasm] + Nitrite [periplasm] <=> H+ [cytosol] + Nitrite [cytosol]

23. Phosphate reversible transport via symport (periplasm) (PIt2rpp)
   H+ [periplasm] + Phosphate [periplasm] <=> H+ [cytosol] + Phosphate [cytosol]
   Genes: WP_025828050.1

24. Phosphate transport via ABC system (uptake, periplasm) (PIuabcpp), EC 3.6.3.27
   ATP [cytosol] + H2O [cytosol] + Phosphate [periplasm] => ADP [cytosol] + H+ [cytosol] + 2 Phosphate [cytosol]
   Genes: WP_025826610.1 and WP_025828694.1 and WP_025828696.1 and WP_025828697.1

25. Sulfate transport via ABC system (periplasm) (SULabcpp), EC 3.6.3.25
   ATP [cytosol] + H2O [cytosol] + Sulfate [periplasm] => ADP [cytosol] + H+ [cytosol] + Phosphate [cytosol] + Sulfate [cytosol]
   Genes: WP_025825152.1 and WP_025825155.1 and WP_025825157.1 and WP_025825977.1

26. Thiosulfate transport via ABC system (periplasm) (TSULabcpp), EC 3.6.3.25
   ATP [cytosol] + H2O [cytosol] + Thiosulfate [periplasm] => ADP [cytosol] + H+ [cytosol] + Phosphate [cytosol] + Thiosulfate [cytosol]
   Genes: WP_025825152.1 and WP_025825155.1 and WP_025825157.1 and WP_025825977.1

27. Cadmium (Cd+2) ABC transporter (periplasm) (CD2abcpp), EC 3.6.3.46
   ATP [cytosol] + Cadmium [cytosol] + H2O [cytosol] => ADP [cytosol] + H+ [cytosol] + Phosphate [cytosol] + Cadmium [periplasm]
   Genes: WP_025825652.1

28. Cadmium (+2) transport in via permease (no H+) (CD2tpp)
   Cadmium [periplasm] => Cadmium [cytosol]

29. Cadmium (Cd+2) transport out via proton antiport (periplasm) (CD2t3pp)
   Cadmium [cytosol] + H+ [periplasm] => H+ [cytosol] + Cadmium [periplasm]
   Genes: WP_025826227.1 or WP_025826229.1

30. Copper (Cu+2) ABC transporter (periplasm) (CU2abcpp), EC 3.6.3.4
   ATP [cytosol] + Cu2+ [cytosol] + H2O [cytosol] => ADP [cytosol] + H+ [cytosol] + Phosphate [cytosol] + Cu2+ [periplasm]
   Genes: WP_025825652.1

31. Copper transport in via permease (no H+) (CU2tpp)
   Cu2+ [periplasm] => Cu2+ [cytosol]

32. Zinc (Zn+2) ABC transporter, efflux (periplasm) (ZN2abcpp), EC 3.6.3.5
   ATP [cytosol] + H2O [cytosol] + Zinc [cytosol] => ADP [cytosol] + H+ [cytosol] + Phosphate [cytosol] + Zinc [periplasm]
   Genes: WP_025825652.1

33. Zinc transport in via permease (no H+) (ZN2tpp)
   Zinc [periplasm] => Zinc [cytosol]

34. Zinc (Zn+2) transport out via proton antiport (periplasm) (ZN2t3pp)
   Zinc [cytosol] + H+ [periplasm] => H+ [cytosol] + Zinc [periplasm]
   Genes: WP_025826227.1 or WP_025826229.1

Genes: WP_025825652.1, WP_025826227.1, WP_025826229.1, WP_025826488.1, WP_081774890.1, WP_025826610.1, WP_025826391.1, WP_025826770.1, WP_025825152.1, WP_025825155.1, WP_025825157.1, WP_025825977.1, WP_025825688.1, WP_025825988.1, WP_025828370.1, WP_025827474.1, WP_025828050.1, WP_025828694.1, WP_025828696.1, WP_025828697.1